Polypeptide chain elongation in Paraburkholderia fynbosensis

Class: Protein biosynthesis. Proteins placed by automatic annotation (unreviewed entries).

Other members. Genes: efp (LMG27177_04212, A0A6J5GE35)
